One subsystem of EMBL GEMs Crenobacter luteus CN10, a genome-scale metabolic model of Crenobacter luteus CN10: 4 reactions and 4 genes.
The model file names no subsystems; reactions are grouped by the subsystem or pathway that their identifiers have in BiGG, VMH, KEGG or MetaCyc, so a group may be only a fragment of its pathway.

- Adenosine 5'-phosphosulfate + Reduced thioredoxin => AMP + 2 H+ + Sulfite + Oxidized thioredoxin in the cytosol. Adenosine 5'-phosphosulfate reductase; (EC 1.8.4.10), encoded by WP_066614255.1.
- 5 H+ + 3 NADPH + Sulfite => 3 H2O + Hydrogen sulfide + 3 NADP+ in the cytosol. Sulfite reductase (NADPH2) (EC 1.8.1.2), encoded by WP_066614263.1 and WP_066614627.1.
- Reduced FMN + O2 + Taurine => Aminoacetaldehyde + FMN + H+ + H2O + Sulfite in the cytosol. FMNH2 dependent monooxygenase, no gene assigned.
- Aminoacetaldehyde + H2O + NAD+ => Glycine + 2 H+ + NADH in the cytosol. Aminoacetaldehyde oxidation, encoded by WP_066612645.1.

Subsystem: Sulfur metabolism